Organism: Bacteroides coprosuis DSM 18011. Proteins placed by automatic annotation (unreviewed entries).

Sub-pathway: FAD from FMN
Step 1 of 1: FAD synthase (EC 2.7.7.2); riboflavin kinase (EC 2.7.1.26). Genes: Bcop_0481 (F3ZRH4)
  FMN + ATP + H(+) = FAD + diphosphate [RHEA:17237]
  riboflavin + ATP = FMN + ADP + H(+) [RHEA:14357]

Pathway: FAD biosynthesis (cofactor biosynthesis) in Bacteroides coprosuis DSM 18011.
